L-isoleucine biosynthesis in Mycobacterium liflandii 128FXT

Class: Amino-acid biosynthesis. Proteins placed by automatic annotation (unreviewed entries).

Sub-pathway: 2-oxobutanoate from L-threonine
Step 1 of 1: threonine ammonia-lyase (EC 4.3.1.19). Genes: ilvA (MULP_03248, L7V5B5)
  L-threonine = 2-oxobutanoate + NH4(+) [RHEA:22108]

Sub-pathway: L-isoleucine from 2-oxobutanoate
Step 1 of 4: acetolactate synthase (EC 2.2.1.6). Genes: ilvG (MULP_02445, L7V385), ilvB1_1 (MULP_01626, L7V4T4), ilvH (MULP_01863, L7V5D7), ilvB1 (MULP_01862, L7V8N0), ilvB1_3 (MULP_03288, L7VA23), ilvB1_2 (MULP_03513, L7VAI1), ilvX (MULP_05245, L7VH00)
  2 pyruvate + H(+) = (2S)-2-acetolactate + CO2 [RHEA:25249]
Step 2 of 4: ketol-acid reductoisomerase (NADP(+)) (EC 1.1.1.86); ketol-acid reductoisomerase [NAD(P)(+)] (EC 1.1.1.383). Genes: ilvC (MULP_01864, L7V1V6)
  (2R)-2,3-dihydroxy-3-methylbutanoate + NADP(+) = (2S)-2-acetolactate + NADPH + H(+) [RHEA:22068]
  (2R,3R)-2,3-dihydroxy-3-methylpentanoate + NADP(+) = (S)-2-ethyl-2-hydroxy-3-oxobutanoate + NADPH + H(+) [RHEA:13493]
Step 3 of 4: dihydroxy-acid dehydratase (EC 4.2.1.9). Genes: ilvD (MULP_00422, L7V2W2)
  (2R,3R)-2,3-dihydroxy-3-methylpentanoate = (S)-3-methyl-2-oxopentanoate + H2O [RHEA:27694]
  (2R)-2,3-dihydroxy-3-methylbutanoate = 3-methyl-2-oxobutanoate + H2O [RHEA:24809]
Step 4 of 4: branched-chain-amino-acid transaminase (EC 2.6.1.42). Genes: ilvE (MULP_03487, L7V9A4)
  L-isoleucine + 2-oxoglutarate = (S)-3-methyl-2-oxopentanoate + L-glutamate [RHEA:24801]
  L-leucine + 2-oxoglutarate = 4-methyl-2-oxopentanoate + L-glutamate [RHEA:18321]
  L-valine + 2-oxoglutarate = 3-methyl-2-oxobutanoate + L-glutamate [RHEA:24813]
